293424.15 (emmamglass/bacterialvaginosis_interactions): genome-scale metabolic model of uncultured Gardnerella sp.
File 293424.15.sbml in the GitHub repository emmamglass/bacterialvaginosis_interactions.

The model has 682 reactions, 728 metabolites and 268 genes. Metabolites by compartment: cytosol 650, extracellular 78.
The model file names no subsystems; reactions are grouped by the subsystem or pathway that their identifiers have in BiGG, VMH, KEGG or MetaCyc, so a group may be only a fragment of its pathway.

Subsystems (reactions, genes):
- Reactions with no subsystem: 108, 27
- Exchange and demand reactions: 79, 0
- Transport: 70, 0
- Purine metabolism: 45, 34
- Fatty acid biosynthesis: 33, 4
- Pyrimidine metabolism: 32, 28
- Cysteine and methionine metabolism: 17, 14
- Glycolysis / Gluconeogenesis: 14, 18
- Phenylalanine, tyrosine and tryptophan biosynthesis: 13, 10
- Starch and sucrose metabolism: 12, 11
- Glycine, serine and threonine metabolism: 10, 10
- Nicotinate and nicotinamide metabolism: 10, 9
- One carbon pool by folate: 10, 5
- Pentose phosphate pathway: 9, 13
- Amino sugar and nucleotide sugar metabolism: 9, 8
- Alanine, aspartate and glutamate metabolism: 9, 11
- Porphyrin and chlorophyll metabolism: 9, 7
- Pantothenate and CoA biosynthesis: 8, 5
- Peptidoglycan biosynthesis: 8, 5
- Arginine and proline metabolism: 6, 6
- Phenylalanine metabolism: 6, 7
- Tyrosine metabolism: 5, 4
- Glycerophospholipid metabolism: 5, 2
- Folate biosynthesis: 4, 3
- Terpenoid backbone biosynthesis: 4, 4
- Selenocompound metabolism: 4, 10
- Valine, leucine and isoleucine degradation: 4, 3
- Galactose metabolism: 4, 6
- Glycerolipid metabolism: 4, 5
- Valine, leucine and isoleucine biosynthesis: 4, 2
- Riboflavin metabolism: 4, 3
- Drug metabolism - other enzymes: 4, 3
- D-Glutamine and D-glutamate metabolism: 3, 3
- Vitamin B6 metabolism: 3, 2
- Streptomycin biosynthesis: 3, 3
- Glyoxylate and dicarboxylate metabolism: 3, 2
- Thiamine metabolism: 3, 3
- Sphingolipid metabolism: 3, 2
- Lysine biosynthesis: 3, 6
- Methane metabolism: 3, 3
- Citrate cycle (TCA cycle): 3, 3
- Fatty Acid Degradation: 3, 2
- Flavonoid biosynthesis: 3, 0
- Flavone and flavonol biosynthesis: 3, 0
- Taurine and hypotaurine metabolism: 3, 0
- Biotin metabolism: 2, 2
- Cyanoamino acid metabolism: 2, 1
- Pyruvate metabolism: 2, 2
- Nitrogen metabolism: 2, 3
- D-Alanine metabolism: 2, 4
- Fructose and mannose metabolism: 2, 2
- Tryptophan metabolism: 2, 2
- Aminoacyl-tRNA biosynthesis: 2, 4
- molybdenum cofactor biosynthesis: 2, 4
- Inositol phosphate metabolism: 2, 1
- Chloroalkane and chloroalkene degradation: 2, 2
- Naphthalene degradation: 2, 1
- Butanoate metabolism: 2, 2
- Benzoate degradation: 2, 1
- Propanoate metabolism: 2, 1
- Glutathione metabolism: 2, 1
- Aminobenzoate degradation: 2, 1
- canavanine degradation: 2, 0
- archaetidylserine and archaetidylethanolamine biosynthesis: 2, 0
- Carotenoid biosynthesis: 2, 0
- pyoverdine I biosynthesis: 2, 0
- Phenylpropanoid biosynthesis: 1, 1
- base-degraded thiamine salvage: 1, 1
- lactose degradation II: 1, 1
- Limonene and pinene degradation: 1, 1
- Caprolactam degradation: 1, 1
- superpathway of seleno-compound metabolism: 1, 2
- Carbon fixation in photosynthetic organisms: 1, 1
- enterobacterial common antigen biosynthesis: 1, 1
- Pentose and glucuronate interconversions: 1, 1
- Steroid hormone biosynthesis: 1, 1
- Butirosin and neomycin biosynthesis: 1, 1
- Ubiquinone and other terpenoid-quinone biosynthesis: 1, 2
- Histidine metabolism: 1, 1
- cyanate degradation: 1, 1
- N-Glycan biosynthesis: 1, 1
- Synthesis and degradation of ketone bodies: 1, 1
- Styrene degradation: 1, 1
- Fatty acid elongation: 1, 1
- Sulfur metabolism: 1, 0
- Stilbenoid, diarylheptanoid and gingerol biosynthesis: 1, 0
- assimilatory sulfate reduction II: 1, 0
- resveratrol degradation: 1, 0
- quercetin sulfate biosynthesis: 1, 0
- 4-aminophenol degradation: 1, 0
- L-methionine biosynthesis IV (archaea): 1, 0
- formaldehyde assimilation I (serine pathway): 1, 0
- indole-3-acetate degradation: 1, 0
- thiosulfate oxidation II (via tetrathionate): 1, 0
- Biosynthesis of unsaturated fatty acids: 1, 0
- Toluene degradation: 1, 0
- cellulose degradation I (cellulosome): 1, 0
- nitrite-dependent anaerobic methane oxidation: 1, 0
- nitrate reduction I (denitrification): 1, 0
- poly(ribitol phosphate) wall teichoic acid biosynthesis I (B. subtilis): 1, 0
- pyridoxal 5'-phosphate biosynthesis II: 1, 0
- iron reduction and absorption: 1, 0
- 1,3-propanediol biosynthesis (engineered): 1, 0
- hydrogen production I: 1, 0

Biomass reaction Biomass Reaction: 0.4 Protein biosynthesis + 0.15 RNA transcription + 0.05 DNA replication + 0.05 Lipid + 0.2 Cell Wall polymer + 0.2 Cofactor Pool + 20 H2O + 20 ATP => Biomass + 20 ADP + 20 Phosphate